Lysine metabolism in Dechlorosoma suillum PS
Subsystem of AGORA2 Dechlorosoma suillum PS, a genome-scale metabolic model of Dechlorosoma suillum PS, version 2.01. It holds 7 reactions and 6 genes.

- Acetyl-CoA + 2-Oxoglutarate + H2O -> CoA + H+ + Homocitrate in the cytosol. homocitrate synthase (EC 2.3.3.14), encoded by DSUI_RS02800.
- L-2-Amino-6-oxopimelate -> H2O + H+ + 2,3,4,5-Tetrahydrodipicolinate in the cytosol. L-2-Amino-6-oxopimelate conversion to 2,3,4,5-Tetrahydrodipicolinate (spontaneous), no gene assigned.
- H2O + Succinyl-CoA + 2,3,4,5-Tetrahydrodipicolinate -> CoA + N-Succinyl-2-L-amino-6-oxoheptanedioate in the cytosol. tetrahydrodipicolinate succinylase (EC 2.3.1.117), encoded by DSUI_RS13260.
- H2O + N-Succinyl-LL-2,6-diaminoheptanedioate -> LL-2,6-Diaminoheptanedioate + Succinate in the cytosol. succinyl-diaminopimelate desuccinylase (EC 3.5.1.18), encoded by DSUI_RS13270.
- LL-2,6-Diaminoheptanedioate <-> meso-2,6-Diaminoheptanedioate in the cytosol. diaminopimelate epimerase (EC 5.1.1.7), encoded by DSUI_RS03155.
- meso-2,6-Diaminoheptanedioate + H+ -> CO2 + L-lysine in the cytosol. diaminopimelate decarboxylase (EC 4.1.1.20), encoded by DSUI_RS05725.
- H+ + L-lysine -> 1,5-Diaminopentane + CO2 in the cytosol. lysine decarboxylase (EC 4.1.1.18), encoded by DSUI_RS06035.